Malonyl-CoA biosynthesis in Muribacter muris

Class: Lipid metabolism. Proteins placed by automatic annotation (unreviewed entries).

Sub-pathway: malonyl-CoA from acetyl-CoA
Step 1 of 1: biotin carboxylase (EC 6.3.4.14). Genes: RO21_09760 (A0A0J5P5P3)
  N(6)-biotinyl-L-lysyl-[protein] + hydrogencarbonate + ATP = N(6)-carboxybiotinyl-L-lysyl-[protein] + ADP + phosphate + H(+) [RHEA:13501]
Step 1 of 1: acetyl-CoA carboxytransferase (EC 2.1.3.15). Genes: accD (RO21_04390, A0A0J5P5X9), accA (RO21_00590, A0A0J5PAG9)
  N(6)-carboxybiotinyl-L-lysyl-[protein] + acetyl-CoA = N(6)-biotinyl-L-lysyl-[protein] + malonyl-CoA [RHEA:54728]
